# Propanoate metabolism - Alterisphingorhabdus coralli
KEGG pathway acoa00640
Organism: Alterisphingorhabdus coralli (Prokaryotes > Bacteria > Alphaproteobacteria > Alterisphingorhabdus)
Projected from a reference pathway through KEGG orthologs, so not all of it need apply to this organism.
Only part of this genome's gene assignments is listed here.
Class: Metabolism > Carbohydrate metabolism

## Propanoyl-CoA metabolism, propanoyl-CoA => succinyl-CoA (module M00741, partly present)
Step 1: Propanoyl-CoA => (S)-Methylmalonyl-CoA. Reaction R01859.
Step 2: (S)-Methylmalonyl-CoA <=> (R)-Methylmalonyl-CoA. (R)-Methylmalonyl-CoA <=> (S)-Methylmalonyl-CoA (R02765, EC 5.1.99.1). Catalysed by methylmalonyl-CoA/ethylmalonyl-CoA epimerase: mce (RB602_09010).
Step 3: (R)-Methylmalonyl-CoA <=> Succinyl-CoA (R00833, EC 5.4.99.2). Catalysed by methylmalonyl-CoA mutase: scpA (RB602_09020).

## Further reactions
  3-Oxopropanoate => Acetyl-CoA. 3-Oxopropanoate + CoA + NAD+ <=> Acetyl-CoA + CO2 + NADH + H+ (R00705, EC 1.2.1.18, 1.2.1.27). Catalysed by malonate-semialdehyde dehydrogenase (acetylating) / methylmalonate-semialdehyde dehydrogenase: RB602_10010.
  3-Oxopropanoate => Acetyl-CoA. 3-Oxopropanoate + CoA + NADP+ <=> Acetyl-CoA + CO2 + NADPH + H+ (R00706, EC 1.2.1.18). Catalysed by malonate-semialdehyde dehydrogenase (acetylating) / methylmalonate-semialdehyde dehydrogenase: RB602_10010.
  (Z)-But-2-ene-1,2,3-tricarboxylate <=> (2S,3R)-3-Hydroxybutane-1,2,3-tricarboxylate. (2S,3R)-3-Hydroxybutane-1,2,3-tricarboxylate <=> (Z)-But-2-ene-1,2,3-tricarboxylate + H2O (R04425, EC 4.2.1.99). Catalysed by aconitate hydratase A / 2-methylisocitrate dehydratase: acnA (RB602_05650).
  (2S,3R)-3-Hydroxybutane-1,2,3-tricarboxylate <=> Succinate. (2S,3R)-3-Hydroxybutane-1,2,3-tricarboxylate <=> Pyruvate + Succinate (R00409, EC 4.1.3.30). Catalysed by isocitrate/methylisocitrate lyase: aceA (RB602_07305).
  Propanoyl-CoA <=> Propionyladenylate. Propionyladenylate + CoA <=> AMP + Propanoyl-CoA (R00926, EC 6.2.1.1). Catalysed by acetyl-CoA synthetase: acs (RB602_14060).
  Propionyladenylate <=> Propanoate. ATP + Propanoate <=> Diphosphate + Propionyladenylate (R01354, EC 6.2.1.1). Catalysed by acetyl-CoA synthetase: acs.
  Thiamin diphosphate + 2-Oxobutanoate => 2-(alpha-Hydroxypropyl)thiamine diphosphate. 2-Oxobutanoate + Thiamin diphosphate <=> 2-(alpha-Hydroxypropyl)thiamine diphosphate + CO2 (R10996, EC 1.2.4.4). Catalysed by 2-oxoisovalerate dehydrogenase E1 component subunit beta: RB602_08450.
  2-(alpha-Hydroxypropyl)thiamine diphosphate + Enzyme N6-(lipoyl)lysine <=> Enzyme N6-(S-propyldihydrolipoyl)lysine + Thiamin diphosphate (R10997, EC 1.2.4.4). Catalysed by 2-oxoisovalerate dehydrogenase E1 component subunit beta: RB602_08450.
  Enzyme N6-(dihydrolipoyl)lysine => Enzyme N6-(lipoyl)lysine. Enzyme N6-(dihydrolipoyl)lysine + NAD+ <=> Enzyme N6-(lipoyl)lysine + NADH + H+ (R07618, EC 1.8.1.4). Catalysed by dihydrolipoyl dehydrogenase: lpdA (RB602_05940), lpdA (RB602_09090).
  Acetyl-CoA => Malonyl-CoA. ATP + Acetyl-CoA + HCO3- <=> ADP + Orthophosphate + Malonyl-CoA (R00742, EC 6.4.1.2). Catalysed by acetyl-CoA carboxylase carboxyl transferase subunit beta: accD (RB602_08140).
  (S)-Methylmalonate semialdehyde => Propanoyl-CoA. (S)-Methylmalonate semialdehyde + CoA + NAD+ <=> Propanoyl-CoA + CO2 + NADH + H+ (R00935, EC 1.2.1.27). Catalysed by malonate-semialdehyde dehydrogenase (acetylating) / methylmalonate-semialdehyde dehydrogenase: RB602_10010.
  Succinate <=> Succinyl-CoA. ATP + Succinate + CoA <=> ADP + Orthophosphate + Succinyl-CoA (R00405, EC 6.2.1.5). Catalysed by succinyl-CoA synthetase alpha subunit: sucD (RB602_05960); succinyl-CoA synthetase beta subunit: sucC (RB602_03190).
